A KEGG organism pathway
Organism: Camelus ferus (Wild Bactrian camel) (Eukaryotes > Animals > Mammals > Artiodactyla)
Projected from a reference pathway through KEGG orthologs, so not all of it need apply to this organism.

[Interactions and regulation (reference wiring, genes placed by orthology)]
- TSHB/CGA activates TSHR.
- TSHR activates 102509921 [GNAS]/102513869 [GNAS] and GNAQ.
- GNAQ activates PLCB3 group (PLCB3, PLCB2, PLCB4, PLCB1).
- PLCB3 group activates Diacylglycerol and D-myo-Inositol 1,4,5-trisphosphate.
- D-myo-Inositol 1,4,5-trisphosphate activates ITPR1/ITPR2/ITPR3.
- Diacylglycerol activates PRKCA/PRKCB/PRKCG.
- PRKCA/PRKCB/PRKCG activates PAX8 and CREB1 group (CREB1, ATF2, ATF4, CREB3L2, CREB3, CREB3L3, CREB3L4, CREB3L1, CREB5, ATF6B).
- CREB1 group induces expression of TG.
- PAX8 induces expression of TG.
- 102509921 [GNAS]/102513869 [GNAS] activates ADCY1 group (ADCY1, ADCY2, ADCY3, ADCY4, ADCY5, ADCY6, ADCY7, ADCY8, ADCY9).
- ADCY1 group activates 3',5'-Cyclic AMP.
- 3',5'-Cyclic AMP activates PRKACB/PRKACA.
- PRKACB/PRKACA activates PAX8 and CREB1 group.
- ASGR1/ASGR2 binds TG.
- DUOXA2 activates DUOX1/DUOX2.
- 3-Iodo-L-tyrosine binds TG.
- 3,5-Diiodo-L-tyrosine binds TG.
- Triiodothyronine binds TG.
- Thyroxine binds TG.
- LRP2 binds TG.

[Genes]
- GSR (102512031): glutathione reductase, mitochondrial isoform X2 [K00383; EC 1.8.1.7]
- TPO (102509347): thyroid peroxidase isoform X1 [K00431; EC 1.11.1.8]
- GPX8 (102505123): probable glutathione peroxidase 8 isoform X1 [K00432; EC 1.11.1.9]
- GPX1 (102508398): glutathione peroxidase 1 [K00432; EC 1.11.1.9]
- GPX3 (102509450): glutathione peroxidase 3 [K00432; EC 1.11.1.9]
- GPX7 (102515413): glutathione peroxidase 7 [K00432; EC 1.11.1.9]
- GPX6 (102517670): glutathione peroxidase 6 isoform X1 [K00432; EC 1.11.1.9]
- 102517908: epididymal secretory glutathione peroxidase isoform X1 [K00432; EC 1.11.1.9]
- GPX2 (102523217): glutathione peroxidase 2 [K00432; EC 1.11.1.9]
- ATP1A1 (102509736): LOW QUALITY PROTEIN: sodium/potassium-transporting ATPase subunit alpha-1 [K01539; EC 7.2.2.13]
- ATP1A2 (102516053): LOW QUALITY PROTEIN: sodium/potassium-transporting ATPase subunit alpha-2 [K01539; EC 7.2.2.13]
- ATP1A4 (102516646): LOW QUALITY PROTEIN: sodium/potassium-transporting ATPase subunit alpha-4 [K01539; EC 7.2.2.13]
- ATP1A3 (102517975): sodium/potassium-transporting ATPase subunit alpha-3 isoform X1 [K01539; EC 7.2.2.13]
- ATP1B1 (102505216): sodium/potassium-transporting ATPase subunit beta-1 [K01540]
- ATP1B2 (102508164): sodium/potassium-transporting ATPase subunit beta-2 [K01540]
- ATP1B3 (102517415): sodium/potassium-transporting ATPase subunit beta-3 [K01540]
- ATP1B4 (102520577): protein ATP1B4 isoform X3 [K01540]
- PRKCA (102507832): protein kinase C alpha type isoform X1 [K02677; EC 2.7.11.13]
- TSHR (102506391): thyrotropin receptor isoform X1 [K04249]
- PRKACB (102506255): cAMP-dependent protein kinase catalytic subunit beta isoform X1 [K04345; EC 2.7.11.11]
- PRKACA (102508985): cAMP-dependent protein kinase catalytic subunit alpha [K04345; EC 2.7.11.11]
- ATF4 (102508076): cyclic AMP-dependent transcription factor ATF-4 [K04374]
- ATF2 (102512476): cyclic AMP-dependent transcription factor ATF-2 [K04450]
- 102509921: neuroendocrine secretory protein 55 [K04632]
- 102513869: guanine nucleotide-binding protein G(s) subunit alpha isoform X1 [K04632]
- GNAQ (102508547): guanine nucleotide-binding protein G(q) subunit alpha isoform X1 [K04634]
- ITPR1 (102521814): inositol 1,4,5-trisphosphate receptor type 1 isoform X1 [K04958]
- ITPR2 (102517295): inositol 1,4,5-trisphosphate receptor type 2 [K04959]
- ITPR3 (102524078): inositol 1,4,5-trisphosphate receptor type 3 isoform X1 [K04960]
- TSHB (102511444): thyrotropin subunit beta [K05251]
- PLCB3 (102505338): 1-phosphatidylinositol 4,5-bisphosphate phosphodiesterase beta-3 isoform X1 [K05858; EC 3.1.4.11]
- PLCB2 (102509058): 1-phosphatidylinositol 4,5-bisphosphate phosphodiesterase beta-2 isoform X3 [K05858; EC 3.1.4.11]
- PLCB4 (102513431): 1-phosphatidylinositol 4,5-bisphosphate phosphodiesterase beta-4 isoform X1 [K05858; EC 3.1.4.11]
- PLCB1 (102513996): 1-phosphatidylinositol 4,5-bisphosphate phosphodiesterase beta-1 isoform X1 [K05858; EC 3.1.4.11]
- CREB1 (102508765): cyclic AMP-responsive element-binding protein 1 isoform X1 [K05870]
- LRP2 (102510612): low density lipoprotein-related protein 2 [K06233]
- ADCY1 (102517882): LOW QUALITY PROTEIN: adenylate cyclase type 1 [K08041; EC 4.6.1.1]
- ADCY2 (102510993): adenylate cyclase type 2 isoform X1 [K08042; EC 4.6.1.1]
- ADCY3 (102512950): adenylate cyclase type 3 isoform X1 [K08043; EC 4.6.1.1]
- ADCY4 (102524031): adenylate cyclase type 4 isoform X1 [K08044; EC 4.6.1.1]
- ADCY5 (102503785): adenylate cyclase type 5 isoform X1 [K08045; EC 4.6.1.1]
- ADCY6 (102519611): adenylate cyclase type 6 isoform X1 [K08046; EC 4.6.1.1]
- ADCY7 (102524614): adenylate cyclase type 7 isoform X1 [K08047; EC 4.6.1.1]
- ADCY8 (102521259): adenylate cyclase type 8 isoform X1 [K08048; EC 4.6.1.1]
- ADCY9 (102505261): LOW QUALITY PROTEIN: adenylate cyclase type 9 [K08049; EC 4.6.1.1]
- CANX (102520155): calnexin [K08054]
- CGA (102519852): glycoprotein hormones alpha chain [K08522]
- CREB5 (102514154): cyclic AMP-responsive element-binding protein 5 isoform X2 [K09047]
- CREB3L2 (102510171): cyclic AMP-responsive element-binding protein 3-like protein 2 [K09048]
- CREB3 (102510394): LOW QUALITY PROTEIN: cyclic AMP-responsive element-binding protein 3 [K09048]
- CREB3L3 (102511454): cyclic AMP-responsive element-binding protein 3-like protein 3 isoform X1 [K09048]
- CREB3L4 (102516586): cyclic AMP-responsive element-binding protein 3-like protein 4 isoform X2 [K09048]
- CREB3L1 (102516625): cyclic AMP-responsive element-binding protein 3-like protein 1 [K09048]
- ATF6B (102521467): cyclic AMP-dependent transcription factor ATF-6 beta [K09049]
- PAX8 (102522995): paired box protein Pax-8 isoform X1 [K09293]
- NKX2-1 (102504535): homeobox protein Nkx-2.1 [K09342]
- FOXE1 (116663195): forkhead box protein E [K09398]
- FOXE3 (116667989): forkhead box protein E [K09398]
- HSP90B1 (102517515): endoplasmin [K09487]
- HSPA5 (102515954): endoplasmic reticulum chaperone BiP [K09490; EC 5.6.1.10]
- PDIA4 (102522319): protein disulfide-isomerase A4 [K09582; EC 5.3.4.1]
- ASGR1 (102516143): asialoglycoprotein receptor 1 [K10063]
- ASGR2 (102515888): asialoglycoprotein receptor 2 [K10064]
- TG (102517647): thyroglobulin [K10809]
- DUOX1 (102510558): dual oxidase 1 isoform X1 [K13411; EC 1.6.3.1, 1.11.1.-]
- DUOX2 (102510795): dual oxidase 2 [K13411; EC 1.6.3.1, 1.11.1.-]
- SLC5A5 (102504537): LOW QUALITY PROTEIN: sodium\/iodide cotransporter [K14385]
- SLC26A4 (102507966): pendrin [K14702]
- ALB (102505210): serum albumin [K16141]
- IYD (102518380): iodotyrosine deiodinase 1 isoform X1 [K17231; EC 1.21.1.1]
- DUOXA2 (102508561): dual oxidase maturation factor 2 [K17232]
- PRKCB (102511859): protein kinase C beta type isoform X1 [K19662; EC 2.7.11.13]
- PRKCG (102513516): protein kinase C gamma type [K19663; EC 2.7.11.13]
- TTR (102504177): LOW QUALITY PROTEIN: transthyretin [K20731]

Name of this pathway: Thyroid hormone synthesis - Camelus ferus (Wild Bactrian camel)
KEGG pathway cfr04918
Class: Organismal Systems > Endocrine system

Thyroid hormones triiodothyronine (T3) and thyroxine (T4) are essential for normal development, growth and metabolic homeostasis in all vertebrates, and synthesized in the thyroid gland. The functional unit of the thyroid gland is the follicle, delimited by a monolayer of thyrocytes. Polarized thyrocytes surround the follicular lumen; with their basal and apical surfaces facing the bloodstream and the lumen, respectively. To synthesize thyroid hormones, thyrocytes take up iodide at their basal side and concentrate it into the lumen. They also secrete in this lumen the specialized protein thyroglobulin (TG) which serves as a store for the hormones. In the follicular lumen oxidation of iodine, iodination of tyrosines (MIT, 3-monoiodotyrosine; DIT, 3,5-diiodotyrosine) and coupling of iodotyrosines takes place on tyrosine residues in TG, resulting in T3 and T4 synthesis. Iodinated TG is resorbed through the apical membrane and degraded to form T3/T4 in lysosomes; the T3/T4 is then secreted through the basal membrane.
